L-methionine biosynthesis via de novo pathway in Natronococcus pandeyae

Class: Amino-acid biosynthesis. Proteins placed by automatic annotation (unreviewed entries).

Sub-pathway: L-homoserine from L-aspartate
Step 1 of 3: aspartate kinase (EC 2.7.2.4). Genes: CV102_05195 (A0A8J8TTB6)
  L-aspartate + ATP = 4-phospho-L-aspartate + ADP [RHEA:23776]

Sub-pathway: O-acetyl-L-homoserine from L-homoserine
Step 1 of 1: homoserine O-acetyltransferase (EC 2.3.1.31). Genes: metX (CV102_04600, A0A8J8TTE0)
  L-homoserine + acetyl-CoA = O-acetyl-L-homoserine + CoA [RHEA:13701]

Not placed at a step:
Other members. Genes: CV102_13345 (A0A8J8Q126), metE (CV102_07915, A0A8J8TT22)
